Organism: Companilactobacillus suantsaicola. Proteins placed by automatic annotation (unreviewed entries).

Sub-pathway: D-ribose 5-phosphate from D-ribulose 5-phosphate (non-oxidative stage)
Step 1 of 1: ribose-5-phosphate isomerase (EC 5.3.1.6). Genes: rpiA (EGT49_08790, A0A4Z0JHQ9)
  aldehydo-D-ribose 5-phosphate = D-ribulose 5-phosphate [RHEA:14657]

Sub-pathway: D-ribulose 5-phosphate from D-glucose 6-phosphate (oxidative stage)
Step 1 of 3: glucose-6-phosphate dehydrogenase (NADP(+)) (EC 1.1.1.49); glucose-6-phosphate dehydrogenase [NAD(P)(+)] (EC 1.1.1.363). Genes: zwf (EGT49_04950, A0A4Z0JNY7)
  D-glucose 6-phosphate + NADP(+) = 6-phospho-D-glucono-1,5-lactone + NADPH + H(+) [RHEA:15841]
Step 3 of 3: phosphogluconate dehydrogenase (NADP(+)-dependent, decarboxylating) (EC 1.1.1.44). Genes: gndA (EGT49_03280, A0A4Z0JMT2)
  6-phospho-D-gluconate + NADP(+) = D-ribulose 5-phosphate + CO2 + NADPH [RHEA:10116]

Pathway: pentose phosphate pathway (carbohydrate degradation) in Companilactobacillus suantsaicola.
